Organism: Oryza sativa Kitaake
Source: MapMan bin assignment (PLAZA 5.0)

Genes assigned to this bin (1):
- OsKitaake02g389300

MapMan bin: Coenzyme metabolism > NAD/NADP biosynthesis > NAD homeostasis > nicotinate N-methyltransferase
Identifier: 7.9.6.1
Parent bin: Coenzyme metabolism > NAD/NADP biosynthesis > NAD homeostasis
